Organism: Peribacillus simplex. Proteins placed by automatic annotation (unreviewed entries).

Sub-pathway: glycine from L-serine
Step 1 of 1: glycine hydroxymethyltransferase (EC 2.1.2.1). Genes: glyA (AS888_14955, A0A109MZW6)
  (6R)-5,10-methylene-5,6,7,8-tetrahydrofolate + glycine + H2O = (6S)-5,6,7,8-tetrahydrofolate + L-serine [RHEA:15481]

Pathway: glycine biosynthesis (amino-acid biosynthesis) in Peribacillus simplex.
